Protein localization

Organism: Dictyostelium discoideum
Source: Reactome R-DDI-9609507; GO: intracellular protein localization (GO:0008104)

Inferred computationally, by protein orthology, from the curated human pathway; names of forms and residue numbers follow that pathway's proteins.

References, PMID: 21464226, 28765093, 25177298, 28787099, 18174896, 26172624, 17998403, 28301740, 17696772, 19453276

Child pathways:
- Class I peroxisomal membrane protein import
- Insertion of tail-anchored proteins into the endoplasmic reticulum membrane
- Peroxisomal protein import
- Mitochondrial protein import

Genes (sub-pathways included) (72): DDB_G0268564, DDB_G0270806, DDB_G0274339, DDB_G0276169, DDB_G0276913, DDB_G0277335, DDB_G0278773, DDB_G0279049, DDB_G0280367, DDB_G0280851, DDB_G0282495, DDB_G0283889, DDB_G0286541, DDB_G0287851, DDB_G0290089, DDB_G0290277, DDB_G0290547, DDB_G0290631, abcD2, acox1, agxt, ancA, atp5f1b, atp9, catA, comG, coq2, cyb5B, ddo-1, ech1, hacl1, haox, hmgL, idhM, mcfQ, mfeB, pex10, pex11, pex12, pex13, pex14, pex16, pex19, pex3, pex5, pex7, pitrm1, redB, sec61b, sec61g, serp, sgt, sybA, sybB, syn1A, syn1B, syn5, taz, timm10, timm17, timm22, timm9, ubcB, ube2j2, ubqB, ubqD, ubqF, ubqG, ubqH, ubqI, ubqJ, ubqO